A KEGG organism pathway
Organism: Glaesserella parasuis SH0165 (Prokaryotes > Bacteria > other Gammaproteobacteria > Glaesserella)
Genes are placed on KEGG's reference pathway by orthology. The organism may not use every step.

## Genes
pfkA (HAPS_2188): 6-phosphofructokinase I [K00850; EC 2.7.1.11]
pnp (HAPS_0476): polynucleotide phosphorylase/polyadenylase [K00962; EC 2.7.7.8]
pcnB (HAPS_0231): polyA polymerase [K00970; EC 2.7.7.19]
eno (HAPS_2235): phosphopyruvate hydratase/enolase [K01689; EC 4.2.1.11]
rho (HAPS_0827): transcription termination factor Rho [K03628]
recQ (HAPS_0012): ATP-dependent DNA helicase RecQ, superfamily II [K03654; EC 5.6.2.4]
hfq (HAPS_1212): host factor-I protein [K03666]
rhlB (HAPS_0375): ATP-dependent RNA helicase RhlB [K03732; EC 5.6.2.7]
dnaK (HAPS_1889): molecular chaperone DnaK [K04043]
groEL (HAPS_2058): chaperonin GroEL (HSP60 family) [K04077; EC 5.6.1.7]
deaD (HAPS_0474): cold-shock DEAD box protein A-like protein [K05592; EC 5.6.2.7]
rne (HAPS_1198): ribonuclease E [K08300; EC 3.1.26.12]
nudH (HAPS_2255): putative (di)nucleoside polyphosphate hydrolase [K08311; EC 3.6.1.-]
vacB (HAPS_1499): ribonuclease r, virulence associated protein VacB-like protein [K12573; EC 3.1.13.1]

Name of this pathway: RNA degradation - Glaesserella parasuis SH0165
KEGG pathway hap03018
Class: Genetic Information Processing > Folding, sorting and degradation
